EMBL GEMs Helicobacter himalayensis YS1: Pyruvate metabolism
Organism: Helicobacter himalayensis YS1
6 reactions and 4 genes.
The model file names no subsystems; reactions are grouped by the subsystem or pathway that their identifiers have in BiGG, VMH, KEGG or MetaCyc, so a group may be only a fragment of its pathway.

1. Acetate kinase, EC 2.7.2.15
   Acetate + ATP <-> Acetyl phosphate + ADP  (cytosol)
   Genes: WP_066389772.1

2. Phosphotransacetylase, EC 2.3.1.8
   Acetyl-CoA + Phosphate <-> Acetyl phosphate + CoA  (cytosol)
   Genes: WP_066389078.1

3. (S)-Malate:(acceptor) oxidoreductase, EC 1.1.5.4
   FAD + L-Malate -> FADH2 + Oxaloacetate  (cytosol)
   Genes: WP_066388759.1

4. Oxaloacetate decarboxylase, EC 4.1.1.3
   H+ + Oxaloacetate -> CO2 + Pyruvate  (cytosol)
   Genes: WP_066386690.1

5. D-lactate dehydrogenase, EC 1.1.1.28
   D-Lactate + NAD+ <-> H+ + NADH + Pyruvate  (cytosol)

6. Pyruvate Oxidase (2)
   H+ + H2O + 1.5 O2 + Phosphate + Pyruvate -> Acetyl phosphate + CO2 + 2 Hydrogen peroxide  (cytosol)

Genes: WP_066389772.1, WP_066388759.1, WP_066386690.1, WP_066389078.1